SLC10A6: predicted functional interactions
Reactome functional interaction network. Organism: Homo sapiens.

SLC10A6 has a predicted functional interaction (classifier score) with SLC10A7 (0.88), SLC39A6 (0.89), SLCO1C1 (0.89).